Inflammatory mediator regulation of TRP channels - Mesocricetus auratus (golden hamster)
KEGG pathway maua04750
Organism: Mesocricetus auratus (golden hamster) (Eukaryotes > Animals > Mammals > Rodents)
Projected from a reference pathway through KEGG orthologs, so not all of it need apply to this organism.
Class: Organismal Systems > Sensory system

## Interactions and regulation (reference wiring, genes placed by orthology)
  Prostaglandin E2 activates Ptger2/Ptger4.
  Ptger2/Ptger4 activates Gnas/101834284 [GNAS].
  Gnas/101834284 [GNAS] activates Adcy1 group (Adcy1, Adcy2, Adcy3, Adcy4, Adcy5, Adcy6, Adcy7, Adcy8, Adcy9).
  Adcy1 group activates 3',5'-Cyclic AMP.
  3',5'-Cyclic AMP activates Prkaca/Prkacb.
  Prkaca/Prkacb activates Trpv1 by phosphorylation.
  Prkaca/Prkacb indirectly activates Trpv4.
  Prkaca/Prkacb indirectly inhibits Trpm8.
  Serotonin activates Htr2a/Htr2b/Htr2c.
  Htr2a/Htr2b/Htr2c activates Gnaq.
  Gnaq activates Pla2g4f group (Pla2g4f, Pla2g4a, Pla2g4e, Pla2g4d, Pla2g4b, Pla2g6, 101830126 [PLA2G4]) and Plcb1 group (Plcb1, Plcb3, Plcb4, Plcb2).
  Pla2g4f group activates Arachidonate.
  Plcb1 group activates D-myo-Inositol 1,4,5-trisphosphate and Diacylglycerol.
  D-myo-Inositol 1,4,5-trisphosphate activates Itpr1/Itpr2/Itpr3.
  Diacylglycerol activates Prkce.
  Prkce activates Ppp1cb/Ppp1ca/Ppp1cc and Trpv1.
  Prkce activates Trpa1 by phosphorylation.
  Ppp1cb/Ppp1ca/Ppp1cc inhibits Trpm8 by dephosphorylation.
  Kng1 activates Bdkrb1/Bdkrb2.
  Bdkrb1/Bdkrb2 activates Gnaq.
  Pla2g4f group activates Arachidonate/(5Z,7E,9E,14Z,17Z)-Icosapentaenoate and Lysophospholipid.
  Arachidonate/(5Z,7E,9E,14Z,17Z)-Icosapentaenoate inhibits Trpm8.
  Lysophospholipid activates Trpm8.
  5,6-EET/8,9-EET activates Trpv4.
  F2rl1 activates Gnaq.
  Diacylglycerol activates Prkca group (Prkca, Prkcb, Prkcg, Prkcd, Prkce, Prkch, Prkcq).
  Prkca group activates Trpv4 by phosphorylation.
  Histamine activates Hrh1.
  Hrh1 activates Gnaq.
  ATP activates P2ry2.
  P2ry2 activates Gnaq.
  Calcium cation activates Prkce and Trpa1.
  12(S)-HPETE activates Trpv1.
  H+ activates Trpv1 and Asic1 group (Asic1, Asic2, Asic3, Asic4, Asic5).
  Calcium cation activates Trpv1 and Calm3 group (Calm3, Calm1, Calm2, Calml4, Calml6, 101825969 [CALM], 101833206 [CALM], 101840179 [CALM], 101840457 [CALM], 121136988 [CALM]).
  Calm3 group activates Camk2g group (Camk2g, Camk2d, Camk2b, Camk2a).
  Camk2g group activates Trpv1 by phosphorylation.
  Capsaicin activates Trpv1.
  12(S)-HPETE/15(S)-HPETE/5(S)-HETE activates Trpv1.
  Phorbol activates Trpv4.
  Il1b activates Il1r1/Il1rap.
  Il1r1/Il1rap indirectly activates Map2k3/Map2k6.
  Map2k3/Map2k6 activates Mapk14 group (Mapk14, Mapk13, Mapk11, Mapk12, Mapk8, Mapk9, Mapk10).
  Mapk14 group indirectly activates Trpv1.
  Resiniferatoxin activates Trpv1.
  N-Arachidonyldopamine activates Trpv1.
  Anandamide activates Trpv1.
  Ethanol activates Trpv1.
  Igf1 activates Trpv2.
  (-)-Menthol activates Trpm8.
  Icilin activates Trpm8.
  1,8-Cineole activates Trpm8.
  Cinnamaldehyde activates Trpa1.
  Allyl isothiocyanate activates Trpa1.
  Allicin activates Trpa1.
  Ngf activates Ntrk1.
  Ntrk1 activates Plcg1/Plcg2 and Pik3cb group (Pik3cb, Pik3cd, Pik3ca, Pik3r2, Pik3r1, 101831400 [PIK3R1_2_3]).
  Pik3cb group activates Prkcd.
  Prkcd activates Src.
  Src activates Trpv1 by phosphorylation.
  Trpv1 indirectly activates Trpv1.
  Plcg1/Plcg2 activates Diacylglycerol and D-myo-Inositol 1,4,5-trisphosphate.
  Prkce activates Trpv1 by phosphorylation.
  (+)-Camphor/(-)-Camphor activates Trpv3.
  2-Aminoethyl diphenylborinate activates Trpv3.
  Icilin activates Trpa1.

## Genes
  101839190: LOW QUALITY PROTEIN: polyunsaturated fatty acid (12S)/(13S)-lipoxygenase, epidermal-type-like [K00458; EC 1.13.11.31]
  101844629: polyunsaturated fatty acid lipoxygenase ALOX12 isoform X1 [K00458; EC 1.13.11.31]
  Pik3cb (101823280): phosphatidylinositol 4,5-bisphosphate 3-kinase catalytic subunit beta isoform [K00922; EC 2.7.1.153]
  Pik3cd (101828739): phosphatidylinositol 4,5-bisphosphate 3-kinase catalytic subunit delta isoform isoform X4 [K00922; EC 2.7.1.153]
  Pik3ca (101843471): phosphatidylinositol 4,5-bisphosphate 3-kinase catalytic subunit alpha isoform [K00922; EC 2.7.1.153]
  Plcg1 (101824564): LOW QUALITY PROTEIN: 1-phosphatidylinositol 4,5-bisphosphate phosphodiesterase gamma-1 [K01116; EC 3.1.4.11]
  Calm3 (101823161): calmodulin-3 [K02183]
  101825969: calmodulin-1-like [K02183]
  Calm1 (101828975): calmodulin-1 [K02183]
  Calm2 (101832379): calmodulin-2 [K02183]
  101833206: calmodulin-A-like [K02183]
  Calml4 (101834468): calmodulin-like protein 4 [K02183]
  101840179: calmodulin-like protein 3 [K02183]
  101840457: calmodulin-4 [K02183]
  Calml6 (121135759): calmodulin-like protein 6 [K02183]
  121136988: calmodulin-alpha-like [K02183]
  Ngf (110342135): beta-nerve growth factor [K02582]
  Pik3r2 (101829045): phosphatidylinositol 3-kinase regulatory subunit beta isoform X2 [K02649]
  101831400: phosphatidylinositol 3-kinase regulatory subunit gamma isoform X1 [K02649]
  Pik3r1 (101835039): phosphatidylinositol 3-kinase regulatory subunit alpha isoform X1 [K02649]
  Prkca (101837515): protein kinase C alpha type isoform X1 [K02677; EC 2.7.11.13]
  Ntrk1 (101843619): high affinity nerve growth factor receptor isoform X1 [K03176; EC 2.7.10.1]
  Kng1 (101824613): kininogen-1 isoform X1 [K03898]
  Bdkrb1 (101837673): B1 bradykinin receptor [K03915]
  Bdkrb2 (101837939): B2 bradykinin receptor [K03916]
  Hrh1 (121132724): LOW QUALITY PROTEIN: histamine H1 receptor [K04149]
  Htr2a (101833748): 5-hydroxytryptamine receptor 2A [K04157]
  Htr2b (101836394): 5-hydroxytryptamine receptor 2B [K04157]
  Htr2c (106022163): 5-hydroxytryptamine receptor 2C [K04157]
  F2rl1 (101844436): coagulation factor II (thrombin) receptor-like 1 [K04234]
  Ptger2 (101826580): prostaglandin E2 receptor EP2 subtype isoform X1 [K04259]
  Ptger4 (101833524): prostaglandin E receptor 4 [K04261]
  P2ry2 (101837248): P2Y purinoceptor 2 [K04269]
  Prkaca (101840885): cAMP-dependent protein kinase catalytic subunit alpha isoform X1 [K04345; EC 2.7.11.11]
  Prkacb (101841299): cAMP-dependent protein kinase catalytic subunit beta isoform X1 [K04345; EC 2.7.11.11]
  Il1r1 (101823176): interleukin-1 receptor type 1 isoform X1 [K04386]
  Map2k3 (101838194): dual specificity mitogen-activated protein kinase kinase 3 isoform X1 [K04432; EC 2.7.12.2]
  Map2k6 (101833237): dual specificity mitogen-activated protein kinase kinase 6 isoform X1 [K04433; EC 2.7.12.2]
  Mapk8 (101827071): mitogen-activated protein kinase 8 isoform X1 [K04440; EC 2.7.11.24]
  Mapk9 (101832187): mitogen-activated protein kinase 9 isoform X1 [K04440; EC 2.7.11.24]
  Mapk10 (101841730): mitogen-activated protein kinase 10 isoform X1 [K04440; EC 2.7.11.24]
  Mapk14 (101824303): mitogen-activated protein kinase 14 isoform X1 [K04441; EC 2.7.11.24]
  Mapk13 (101824910): mitogen-activated protein kinase 13 [K04441; EC 2.7.11.24]
  Mapk11 (101826592): mitogen-activated protein kinase 11 isoform X1 [K04441; EC 2.7.11.24]
  Mapk12 (101833914): mitogen-activated protein kinase 12 [K04441; EC 2.7.11.24]
  Camk2g (101830635): calcium/calmodulin-dependent protein kinase type II subunit gamma isoform X5 [K04515; EC 2.7.11.17]
  Camk2d (101833285): calcium/calmodulin-dependent protein kinase type II subunit delta isoform X1 [K04515; EC 2.7.11.17]
  Camk2b (101833722): calcium/calmodulin-dependent protein kinase type II subunit beta isoform X13 [K04515; EC 2.7.11.17]
  Camk2a (101841273): calcium/calmodulin-dependent protein kinase type II subunit alpha isoform X1 [K04515; EC 2.7.11.17]
  Il1b (101839008): interleukin-1 beta [K04519]
  101834284: neuroendocrine secretory protein 55 [K04632]
  Gnas (101834728): guanine nucleotide-binding protein G(s) subunit alpha [K04632]
  Gnaq (101825355): guanine nucleotide-binding protein G(q) subunit alpha [K04634]
  Il1rap (101842609): interleukin 1 receptor accessory protein [K04723]
  Asic2 (101839927): acid-sensing ion channel 2 [K04828]
  Asic1 (101823620): acid-sensing ion channel 1 [K04829]
  Asic3 (101837308): acid-sensing ion channel 3 [K04830]
  Asic4 (101836440): acid-sensing ion channel 4 [K04831]
  Asic5 (101830792): acid-sensing ion channel 5 [K04832]
  Itpr1 (101836776): inositol 1,4,5-trisphosphate receptor type 1 isoform X2 [K04958]
  Itpr2 (101835945): inositol 1,4,5-trisphosphate receptor type 2 isoform X1 [K04959]
  Itpr3 (101838704): inositol 1,4,5-trisphosphate receptor type 3 isoform X1 [K04960]
  Trpv2 (101830671): transient receptor potential cation channel subfamily V member 2 [K04971]
  Trpv3 (101825900): transient receptor potential cation channel subfamily V member 3 [K04972]
  Trpv4 (101826031): transient receptor potential cation channel subfamily V member 4 [K04973]
  Trpm8 (101840688): transient receptor potential cation channel subfamily M member 8 [K04983]
  Trpa1 (101834072): transient receptor potential cation channel subfamily A member 1 [K04984]
  Trpv1 (101826342): transient receptor potential cation channel subfamily V member 1 [K05222]
  Igf1 (101823090): insulin-like growth factor I [K05459]
  Src (101834139): proto-oncogene tyrosine-protein kinase Src isoform X1 [K05704; EC 2.7.10.2]
  Plcb1 (101830949): 1-phosphatidylinositol 4,5-bisphosphate phosphodiesterase beta-1 isoform X1 [K05858; EC 3.1.4.11]
  Plcb3 (101834401): 1-phosphatidylinositol 4,5-bisphosphate phosphodiesterase beta-3 isoform X1 [K05858; EC 3.1.4.11]
  Plcb4 (101834708): 1-phosphatidylinositol 4,5-bisphosphate phosphodiesterase beta-4 isoform X1 [K05858; EC 3.1.4.11]
  Plcb2 (101842030): 1-phosphatidylinositol 4,5-bisphosphate phosphodiesterase beta-2 isoform X1 [K05858; EC 3.1.4.11]
  Plcg2 (101831758): 1-phosphatidylinositol 4,5-bisphosphate phosphodiesterase gamma-2 [K05859; EC 3.1.4.11]
  Prkcd (101842470): protein kinase C delta type isoform X2 [K06068; EC 2.7.11.13]
  Ppp1cb (101825320): serine/threonine-protein phosphatase PP1-beta catalytic subunit [K06269; EC 3.1.3.16]
  Ppp1ca (101827540): serine/threonine-protein phosphatase PP1-alpha catalytic subunit [K06269; EC 3.1.3.16]
  Ppp1cc (101843083): serine/threonine-protein phosphatase PP1-gamma catalytic subunit [K06269; EC 3.1.3.16]
  101823450: cytochrome P450 2C25 precursor [K07413; EC 1.14.14.1]
  101829294: cytochrome P450 2C70 [K07413; EC 1.14.14.1]
  101830378: cytochrome P450 2C26-like [K07413; EC 1.14.14.1]
  101831088: cytochrome P450 2C26 precursor [K07413; EC 1.14.14.1]
  101831527: cytochrome P450 2C19-like [K07413; EC 1.14.14.1]
  101832144: cytochrome P450 2C28 precursor [K07413; EC 1.14.14.1]
  101832611: cytochrome P450 2C29-like [K07413; EC 1.14.14.1]
  101841752: cytochrome P450 2C27 precursor [K07413; EC 1.14.14.1]
  101842021: cytochrome P450 2C42 [K07413; EC 1.14.14.1]
  101830438: cytochrome P450 2J4 isoform X1 [K07418; EC 1.14.14.1, 1.14.14.73, 1.14.14.74, 1.14.14.75]
  101830700: cytochrome P450 2J3 isoform X1 [K07418; EC 1.14.14.1, 1.14.14.73, 1.14.14.74, 1.14.14.75]
  101841191: cytochrome P450 2J3 isoform X1 [K07418; EC 1.14.14.1, 1.14.14.73, 1.14.14.74, 1.14.14.75]
  101841462: cytochrome P450 2J4 [K07418; EC 1.14.14.1, 1.14.14.73, 1.14.14.74, 1.14.14.75]
  101823194: cytochrome P450 4A12B [K07425; EC 1.14.14.80]
  101832451: cytochrome P450 4A14 isoform X1 [K07425; EC 1.14.14.80]
  101832714: cytochrome P450 4A14 isoform X1 [K07425; EC 1.14.14.80]
  101844652: cytochrome P450 4A10 isoform X1 [K07425; EC 1.14.14.80]
  121132790: cytochrome P450 4A10 isoform X1 [K07425; EC 1.14.14.80]
  Adcy1 (101822607): adenylate cyclase type 1 [K08041; EC 4.6.1.1]
  Adcy2 (101836580): adenylate cyclase type 2 isoform X2 [K08042; EC 4.6.1.1]
  Adcy3 (101844476): LOW QUALITY PROTEIN: adenylate cyclase type 3 [K08043; EC 4.6.1.1]
  Adcy4 (101841504): adenylate cyclase type 4 [K08044; EC 4.6.1.1]
  Adcy5 (101827234): adenylate cyclase type 5 [K08045; EC 4.6.1.1]
  Adcy6 (101835563): LOW QUALITY PROTEIN: adenylate cyclase type 6 [K08046; EC 4.6.1.1]
  Adcy7 (101839314): adenylate cyclase type 7 isoform X2 [K08047; EC 4.6.1.1]
  Adcy8 (101827170): adenylate cyclase type 8 isoform X1 [K08048; EC 4.6.1.1]
  Adcy9 (101842546): adenylate cyclase type 9 isoform X2 [K08049; EC 4.6.1.1]
  Pla2g4f (101823333): cytosolic phospholipase A2 zeta isoform X1 [K16342; EC 3.1.1.4]
  Pla2g4a (101823470): cytosolic phospholipase A2 [K16342; EC 3.1.1.4]
  Pla2g4e (101823598): cytosolic phospholipase A2 epsilon isoform X1 [K16342; EC 3.1.1.4]
  101830126: cytosolic phospholipase A2 gamma isoform X1 [K16342; EC 3.1.1.4]
  Pla2g4d (101831898): cytosolic phospholipase A2 delta isoform X1 [K16342; EC 3.1.1.4]
  Pla2g4b (101832415): cytosolic phospholipase A2 beta isoform X2 [K16342; EC 3.1.1.4]
  Pla2g6 (101833819): LOW QUALITY PROTEIN: 85/88 kDa calcium-independent phospholipase A2 [K16343; EC 3.1.1.4]
  Prkce (101839221): protein kinase C epsilon type isoform X1 [K18050; EC 2.7.11.13]
  Prkch (101829975): protein kinase C eta type [K18051; EC 2.7.11.13]
  Prkcq (101836283): protein kinase C theta type isoform X1 [K18052; EC 2.7.11.13]
  Prkcb (101824743): protein kinase C beta type isoform X1 [K19662; EC 2.7.11.13]
  Prkcg (101828136): LOW QUALITY PROTEIN: protein kinase C gamma type [K19663; EC 2.7.11.13]
